A KEGG organism pathway
Organism: Crossiella sp. CA-258035 (Prokaryotes > Bacteria > Actinomycetota > Crossiella)
The steps and any description are KEGG's general ones. This genome's genes are matched to them by orthology.

Genes
  N8J89_02865: arginase family protein [K01476; EC 3.5.3.1]
  N8J89_20990: arginase family protein [K01476; EC 3.5.3.1]
  N8J89_14860: type III PLP-dependent enzyme [K01581; EC 4.1.1.17]

The pathway described above: Efferocytosis - Crossiella sp. CA-258035
KEGG pathway cros04148
Class: Cellular Processes > Transport and catabolism
